# Mismatch repair - Pygoscelis adeliae (Adelie penguin)
KEGG pathway padl03430
Organism: Pygoscelis adeliae (Adelie penguin) (Eukaryotes > Animals > Birds > other Neoaves)
Projected from a reference pathway through KEGG orthologs, so not all of it need apply to this organism.
Only part of this genome's gene assignments is listed here.
Class: Genetic Information Processing > Replication and repair

[Genes]
POLD3 (103921113): LOW QUALITY PROTEIN: DNA polymerase delta subunit 3 [K03504]
PCNA (103919665): proliferating cell nuclear antigen [K04802]
RPA1 (103914725): replication protein A 70 kDa DNA-binding subunit [K07466]
MLH1 (103921944): DNA mismatch repair protein MLH1 [K08734]
MSH2 (103925036): DNA mismatch repair protein MSH2 [K08735]
MSH3 (103923435): DNA mismatch repair protein MSH3 [K08736]
MSH6 (103924992): DNA mismatch repair protein MSH6 [K08737]
MLH3 (103912964): DNA mismatch repair protein MLH3 [K08739]
RPA2 (103916252): replication factor A2 [K10739]
RPA3 (103918736): replication factor A3 [K10740]
EXO1 (103914581): exonuclease 1 [K10746; EC 3.1.-.-]
RFC1 (103924023): replication factor C subunit 1 [K10754]
RFC2 (103912874): replication factor C subunit 2/4 [K10755]
RFC4 (103914983): replication factor C subunit 2/4 [K10755]
RFC3 (103920179): replication factor C subunit 3/5 [K10756]
PMS2 (103913552): DNA mismatch repair protein PMS2 [K10858]
